Pathway: MAPK signaling pathway - plant - Prunus persica (peach)
KEGG pathway pper04016
Organism: Prunus persica (peach) (Eukaryotes > Plants > Eudicots > Rose family)
Projected from a reference pathway through KEGG orthologs, so not all of it need apply to this organism.
Class: Environmental Information Processing > Signal transduction

## Interactions and regulation (reference wiring, genes placed by orthology)
- Key: -> activation, -| inhibition, => induced expression, =| repressed expression, --- binding, -+- dissociation, ..> indirect effect, -/- lost interaction, ... state change.
- the complex of 18778823 [FLS2] + 18791877 [BAK1]/18792858 [BAK1] -> 18789740 [MEKK1] (indirect effect)
- 18789740 [MEKK1] -> 18769103 [MKK2] (phosphorylation)
- 18769103 [MKK2] -> 18785815 [MPK4] (phosphorylation)
- 18785815 [MPK4] -> 18767858 [MKS1]/18786231 [MKS1] (phosphorylation)
- 18767858 [MKS1]/18786231 [MKS1] -> 18772623 [WRKY33]/18772845 [WRKY33]
- the complex of 18789740 [MEKK1] + 18778823 [FLS2] + 18791877 [BAK1]/18792858 [BAK1] -> 18789740 [MEKK1] (indirect effect)
- 18781583 [MKK4_5] -> 18789740 [MEKK1]; 18772726 [MPK3]/18770917 [MPK6] (phosphorylation)
- 18772726 [MPK3]/18770917 [MPK6] -> 18767906 [VIP1]; 18775762 [ACS1_2_6]/18787058 [ACS1_2_6] (phosphorylation)
- 18772726 [MPK3]/18770917 [MPK6] -> 18785470 [WRKY22]/18775667 [WRKY29] (indirect effect)
- 18767906 [VIP1] => 18768975 [PR1] group (18768975 [PR1], 18767807 [PR1], 18767281 [PR1], 18767253 [PR1], 18766311 [PR1], 18767929 [PR1], 18767287 [PR1], 18766413 [PR1], 18767127 [PR1], 18766456 [PR1], 18766420 [PR1], 18768690 [PR1], 18768862 [PR1], 18766296 [PR1], 18767130 [PR1], 18768973 [PR1], 18768272 [PR1], 18767771 [PR1], 18768628 [PR1], 18767798 [PR1], 18771226 [PR1], 18766265 [PR1], 18766285 [PR1], 18767993 [PR1], 18767156 [PR1], 18767833 [PR1], 18768779 [PR1], 18766447 [PR1])
- 18768645 [OXI1] -> 18776841 [ndk]/18786972 [ndk]/18793079 [ndk]; 18772726 [MPK3]/18770917 [MPK6]; 18775570 [ANP1]/18789173 [ANP1] (indirect effect)
- 18775570 [ANP1]/18789173 [ANP1] -> 18781583 [MKK4_5] (phosphorylation)
- 18776841 [ndk]/18786972 [ndk]/18793079 [ndk] -> 18772726 [MPK3]/18770917 [MPK6] (phosphorylation)
- 18769801 [TMEM222]/18792235 [TMEM222] -> 18768052 [ETR] group (18768052 [ETR], 18772376 [ETR], 18791754 [ETR], 18793658 [ETR])
- 18768052 [ETR] group -> 18770480 [CTR1]
- 18770480 [CTR1] -| 18773117 [EIN2] (indirect effect)
- 18770480 [CTR1] -| 18776040 [MKK9] group (18776040 [MKK9], 18793948 [MKK9], 18792233 [MKK9], 18793708 [MKK9], 18793953 [MKK9]) (phosphorylation)
- 18776040 [MKK9] group -> 18772726 [MPK3]/18770917 [MPK6] (phosphorylation)
- 18772726 [MPK3]/18770917 [MPK6] -> 18773761 [EIN3] group (18773761 [EIN3], 18773309 [EIN3], 18786541 [EIN3], 18786295 [EIN3]) (phosphorylation)
- 18773761 [EIN3] group => 18767901 [ERF1]/18772169 [ERF1]/18790679 [ERF1]
- 18767901 [ERF1]/18772169 [ERF1]/18790679 [ERF1] => 18768537 [CHIB]/18771211 [CHIB]
- 18783565 [MKK3] -> 18790031 [MPK1_2]/18770152 [MPK7_14] (phosphorylation)
- 18790031 [MPK1_2]/18770152 [MPK7_14] => 18768975 [PR1] group (indirect effect)
- 18783565 [MKK3] -> 18770917 [MPK6] (phosphorylation)
- 18770917 [MPK6] -| 18785599 [MYC2]/18777327 [MYC2] (phosphorylation)
- 18785599 [MYC2]/18777327 [MYC2] =| 18768537 [CHIB]/18771211 [CHIB]
- 18773196 [XRN4] -| 18769697 [EBF1_2]/18790012 [EBF1_2] (indirect effect)
- 18769697 [EBF1_2]/18790012 [EBF1_2] -| 18773761 [EIN3] group (ubiquitination)
- 18778425 [PYL] group (18778425 [PYL], 18784666 [PYL], 18776247 [PYL], 18787418 [PYL], 18785845 [PYL], 18790573 [PYL], 18772948 [PYL]) -| 18777102 [PP2C] group (18777102 [PP2C], 18769799 [PP2C], 18785692 [PP2C], 18785365 [PP2C], 18791709 [PP2C], 18792716 [PP2C], 18769347 [PP2C], 18782125 [PP2C], 18786410 [PP2C], 18772600 [PP2C])
- 18777102 [PP2C] group -| 18776442 [SNRK2] group (18776442 [SNRK2], 18771406 [SNRK2], 18772729 [SNRK2], 109950688 [SNRK2], 18789413 [SNRK2], 18788517 [SNRK2]) (dephosphorylation)
- 18776442 [SNRK2] group -> 18781947 [MAPKKK17_18]/18778337 [MAPKKK17_18]/18779106 [MAPKKK17_18] (indirect effect)
- 18781947 [MAPKKK17_18]/18778337 [MAPKKK17_18]/18779106 [MAPKKK17_18] -> 18783565 [MKK3]
- 18769103 [MKK2] -> 18785815 [MPK4]/18770917 [MPK6] (phosphorylation)
- 18776221 [RBOH] group (18776221 [RBOH], 18774833 [RBOH], 18777219 [RBOH], 18769663 [RBOH], 18775913 [RBOH], 18789695 [RBOH]) => 18768645 [OXI1] (indirect effect)
- 18768492 [EPF1_2]/18782570 [EPF1_2] -> 18787401 [ER]/18791862 [ER]
- 18787401 [ER]/18791862 [ER] -> 18777655 [YDA]/18784921 [YDA]
- 18777655 [YDA]/18784921 [YDA] -> 18781583 [MKK4_5] (phosphorylation)
- 18772726 [MPK3]/18770917 [MPK6] -| 18785060 [SPCH] (phosphorylation)

## Genes
- 18778823: LOW QUALITY PROTEIN: LRR receptor-like serine/threonine-protein kinase FLS2 [K13420; EC 2.7.11.1]
- 18791877: BRASSINOSTEROID INSENSITIVE 1-associated receptor kinase 1 [K13416; EC 2.7.10.1, 2.7.11.1]
- 18792858: BRASSINOSTEROID INSENSITIVE 1-associated receptor kinase 1 [K13416; EC 2.7.10.1, 2.7.11.1]
- 18789740: mitogen-activated protein kinase kinase kinase 1 [K13414; EC 2.7.11.25]
- 18769103: mitogen-activated protein kinase kinase 2 isoform X1 [K20603; EC 2.7.12.2]
- 18785815: mitogen-activated protein kinase homolog MMK2 [K20600; EC 2.7.11.24]
- 18767858: protein MKS1 [K20725]
- 18786231: protein MKS1 [K20725]
- 18772623: WRKY transcription factor WRKY24 [K13424]
- 18772845: probable WRKY transcription factor 33 [K13424]
- 18781583: mitogen-activated protein kinase kinase 5 [K13413; EC 2.7.12.2]
- 18772726: mitogen-activated protein kinase 3 [K20536; EC 2.7.11.24]
- 18770917: mitogen-activated protein kinase homolog MMK1 [K14512; EC 2.7.11.24]
- 18767906: transcription factor VIP1 [K20557]
- 18768975: basic form of pathogenesis-related protein 1 [K13449]
- 18767807: pathogenesis-related protein 1 [K13449]
- 18767281: pathogenesis-related protein 1 [K13449]
- 18767253: pathogenesis-related protein 1 [K13449]
- 18766311: pathogenesis-related leaf protein 4 [K13449]
- 18767929: basic form of pathogenesis-related protein 1 [K13449]
- 18767287: pathogenesis-related leaf protein 4 [K13449]
- 18766413: pathogenesis-related leaf protein 4 [K13449]
- 18767127: pathogenesis-related leaf protein 4 [K13449]
- 18766456: basic form of pathogenesis-related protein 1 [K13449]
- 18766420: basic form of pathogenesis-related protein 1 [K13449]
- 18768690: basic form of pathogenesis-related protein 1 [K13449]
- 18768862: pathogenesis-related protein 1 [K13449]
- 18766296: basic form of pathogenesis-related protein 1 [K13449]
- 18767130: basic form of pathogenesis-related protein 1 [K13449]
- 18768973: basic form of pathogenesis-related protein 1 [K13449]
- 18768272: pathogenesis-related leaf protein 6 [K13449]
- 18767771: LOW QUALITY PROTEIN: pathogenesis-related protein 1 [K13449]
- 18768628: basic form of pathogenesis-related protein 1 [K13449]
- 18767798: basic form of pathogenesis-related protein 1 [K13449]
- 18771226: basic form of pathogenesis-related protein 1 [K13449]
- 18766265: pathogenesis-related protein 1A [K13449]
- 18766285: basic form of pathogenesis-related protein 1 [K13449]
- 18767993: basic form of pathogenesis-related protein 1 [K13449]
- 18767156: basic form of pathogenesis-related protein 1 [K13449]
- 18767833: basic form of pathogenesis-related protein 1 [K13449]
- 18768779: basic form of pathogenesis-related protein 1 [K13449]
- 18766447: basic form of pathogenesis-related protein 1 [K13449]
- 18785470: WRKY transcription factor 22 [K13425]
- 18775667: probable WRKY transcription factor 29 isoform X1 [K13426]
- 18775762: 1-aminocyclopropane-1-carboxylate synthase [K20772; EC 4.4.1.14]
- 18787058: 1-aminocyclopropane-1-carboxylate synthase 1 [K20772; EC 4.4.1.14]
- 18768645: serine/threonine-protein kinase OXI1 [K20714; EC 2.7.11.1]
- 18776841: nucleoside diphosphate kinase 2, chloroplastic [K00940; EC 2.7.4.6]
- 18786972: nucleoside diphosphate kinase 1 [K00940; EC 2.7.4.6]
- 18793079: LOW QUALITY PROTEIN: nucleoside diphosphate kinase 3 [K00940; EC 2.7.4.6]
- 18775570: mitogen-activated protein kinase kinase kinase ANP1 isoform X2 [K20606; EC 2.7.11.25]
- 18789173: mitogen-activated protein kinase kinase kinase NPK1 isoform X1 [K20606; EC 2.7.11.25]
- 18783565: mitogen-activated protein kinase kinase 3 isoform X1 [K20607; EC 2.7.12.2]
- 18790031: mitogen-activated protein kinase homolog NTF3 [K20535; EC 2.7.11.24]
- 18770152: mitogen-activated protein kinase 7 [K20537; EC 2.7.11.24]
- 18768052: probable ethylene response sensor 1 [K14509; EC 2.7.13.-]
- 18772376: protein EIN4 [K14509; EC 2.7.13.-]
- 18791754: ethylene receptor isoform X1 [K14509; EC 2.7.13.-]
- 18793658: ethylene receptor 2 [K14509; EC 2.7.13.-]
- 18770480: serine/threonine-protein kinase CTR1 [K14510; EC 2.7.11.1]
- 18769801: protein RTE1-HOMOLOG [K20726]
- 18792235: protein REVERSION-TO-ETHYLENE SENSITIVITY1 [K20726]
- 18791761: copper-transporting ATPase PAA2, chloroplastic [K17686; EC 7.2.2.8]
- 18778394: probable copper-transporting ATPase HMA5 isoform X2 [K17686; EC 7.2.2.8]
- 18777714: probable copper-transporting ATPase HMA5 isoform X1 [K17686; EC 7.2.2.8]
- 18775830: probable copper-transporting ATPase HMA5 [K17686; EC 7.2.2.8]
- 18778867: copper-transporting ATPase RAN1 [K17686; EC 7.2.2.8]
- 18767819: copper-transporting ATPase PAA1, chloroplastic [K17686; EC 7.2.2.8]
- 18776040: mitogen-activated protein kinase kinase 9 [K20604; EC 2.7.12.2]
- 18793948: mitogen-activated protein kinase kinase 9 [K20604; EC 2.7.12.2]
- 18792233: mitogen-activated protein kinase kinase 9 [K20604; EC 2.7.12.2]
- 18793708: mitogen-activated protein kinase kinase 9 [K20604; EC 2.7.12.2]
- 18793953: mitogen-activated protein kinase kinase 9 [K20604; EC 2.7.12.2]
- 18773761: ETHYLENE INSENSITIVE 3-like 3 protein [K14514]
- 18773309: putative ETHYLENE INSENSITIVE 3-like 4 protein [K14514]
- 18786541: ETHYLENE INSENSITIVE 3-like 1 protein [K14514]
- 18786295: ETHYLENE INSENSITIVE 3-like 1 protein [K14514]
- 18773117: ethylene-insensitive protein 2 isoform X1 [K14513]
- 18769697: EIN3-binding F-box protein 1 [K14515]
- 18790012: EIN3-binding F-box protein 1 [K14515]
- 18773196: 5'-3' exoribonuclease 4 [K20553; EC 3.1.13.-]
- 18767901: ethylene-responsive transcription factor 1B [K14516]
- 18772169: ethylene-responsive transcription factor 1B [K14516]
- 18790679: ethylene-responsive transcription factor 1B [K14516]
- 18768537: endochitinase 2 [K20547; EC 3.2.1.14]
- 18771211: endochitinase [K20547; EC 3.2.1.14]
- 18785599: transcription factor MYC2 [K13422]
- 18777327: transcription factor MYC2 [K13422]
- 18778425: abscisic acid receptor PYL12 [K14496]
- 18784666: abscisic acid receptor PYL4 [K14496]
- 18776247: abscisic acid receptor PYR1 [K14496]
- 18787418: abscisic acid receptor PYL8 [K14496]
- 18785845: abscisic acid receptor PYL9 [K14496]
- 18790573: abscisic acid receptor PYL2 [K14496]
- 18772948: abscisic acid receptor PYL4 [K14496]
- 18777102: probable protein phosphatase 2C 51 [K14497; EC 3.1.3.16]
- 18769799: protein phosphatase 2C 56 [K14497; EC 3.1.3.16]
- 18785692: probable protein phosphatase 2C 51 [K14497; EC 3.1.3.16]
- 18785365: protein phosphatase 2C 37 [K14497; EC 3.1.3.16]
- 18791709: probable protein phosphatase 2C 6 isoform X2 [K14497; EC 3.1.3.16]
- 18792716: probable protein phosphatase 2C 24 [K14497; EC 3.1.3.16]
- 18769347: protein phosphatase 2C 77 [K14497; EC 3.1.3.16]
- 18782125: protein phosphatase 2C 16 [K14497; EC 3.1.3.16]
- 18786410: probable protein phosphatase 2C 75 [K14497; EC 3.1.3.16]
- 18772600: probable protein phosphatase 2C 24 [K14497; EC 3.1.3.16]
- 18776442: serine/threonine-protein kinase SAPK3 [K14498; EC 2.7.11.1]
- 18771406: serine/threonine-protein kinase SRK2I [K14498; EC 2.7.11.1]
- 18772729: serine/threonine-protein kinase SAPK1 [K14498; EC 2.7.11.1]
- 109950688: serine/threonine-protein kinase SRK2E isoform X1 [K14498; EC 2.7.11.1]
- 18789413: serine/threonine-protein kinase SAPK2 [K14498; EC 2.7.11.1]
- 18788517: serine/threonine-protein kinase SRK2A [K14498; EC 2.7.11.1]
- 18781947: mitogen-activated protein kinase kinase kinase 2 [K20716]
- 18778337: mitogen-activated protein kinase kinase kinase 2 [K20716]
- 18779106: mitogen-activated protein kinase kinase kinase NPK1 [K20716]
- 18777304: catalase isozyme 1 [K03781; EC 1.11.1.6]
- 18776773: catalase isozyme 1 [K03781; EC 1.11.1.6]
- 18779605: calmodulin-7 [K02183]
- 18776917: probable calcium-binding protein CML45 [K02183]
- 18778083: calmodulin [K02183]
- 109949296: calmodulin-like [K02183]
- 18789735: probable calcium-binding protein CML45 [K02183]
- 18770340: calmodulin-7 [K02183]
- 18791285: calcium-binding protein CML24 [K02183]
- 18783606: probable calcium-binding protein CML45 [K02183]
- 18766172: calmodulin-like protein 11 [K02183]
- 18776221: respiratory burst oxidase homolog protein F [K13447; EC 1.6.3.-, 1.11.1.-]
- 18774833: respiratory burst oxidase homolog protein B [K13447; EC 1.6.3.-, 1.11.1.-]
- 18777219: respiratory burst oxidase homolog protein C [K13447; EC 1.6.3.-, 1.11.1.-]
- 18769663: respiratory burst oxidase homolog protein E [K13447; EC 1.6.3.-, 1.11.1.-]
- 18775913: respiratory burst oxidase homolog protein A [K13447; EC 1.6.3.-, 1.11.1.-]
- 18789695: respiratory burst oxidase homolog protein D [K13447; EC 1.6.3.-, 1.11.1.-]
- 18768492: protein EPIDERMAL PATTERNING FACTOR 2 [K20729]
- 18782570: protein EPIDERMAL PATTERNING FACTOR 1 [K20729]
- 18787401: LRR receptor-like serine/threonine-protein kinase ERL1 [K20718; EC 2.7.11.1]
- 18791862: LRR receptor-like serine/threonine-protein kinase ERECTA isoform X2 [K20718; EC 2.7.11.1]
- 18777655: mitogen-activated protein kinase kinase kinase YODA [K20717; EC 2.7.11.25]
- 18784921: mitogen-activated protein kinase kinase kinase YODA [K20717; EC 2.7.11.25]
- 18785060: transcription factor SPEECHLESS [K20558]
